Nitrogen metabolism - Olsenella sp. oral taxon 807
KEGG pathway olo00910
Organism: Olsenella sp. oral taxon 807 (Prokaryotes > Bacteria > Actinomycetota > Olsenella)
Genes are placed on KEGG's reference pathway by orthology. The organism may not use every step.
Class: Metabolism > Energy metabolism

The biological process of the nitrogen cycle is a complex interplay among different microorganisms catalyzing different reactions, where nitrogen is found in various oxidation states ranging from +5 in nitrate to -3 in ammonia. The core nitrogen cycle involves four reduction pathways and two oxidation pathways. Nitrogen fixation is the process of reducing atmospheric molecular nitrogen to ammonia, a biologically useful reduced form incorporated into amino acids and other vital compounds. The ability of fixing atmospheric nitrogen by the nitrogenase enzyme complex is present in restricted prokaryotes (diazotrophs). The other reduction pathways are assimilatory nitrate reduction and dissimilatory nitrate reduction both for conversion to ammonia, and denitrification. Denitrification is a respiration in which nitrate or nitrite is reduced as a terminal electron acceptor under low oxygen or anoxic conditions, producing gaseous nitrogen compounds (N2, NO and N2O) to the atmosphere. The two oxidation pathways are nitrification and anaerobic ammonium oxidation (anammox). Nitrification is the oxidation of ammonia (NH3) with oxygen into nitrite followed by the oxidation of nitrite into nitrate. The first step is performed by ammonia-oxidizing microorganisms (e.g., Nitrosomonas and Nitrosococcus) and the second step by nitrite-oxidizing microorganisms (e.g., Nitrobacter). Anammox is a biochemical process of oxidizing ammonium (NH4+) into dinitrogen gas (N2) using nitrite as an electron acceptor. It occurs in the anammoxosome, a membrane bound compartment inside the cytoplasm, of anammox bacteria (e.g., Planctomycetes).

Reactions
- Carbamoyl phosphate => Carbamate. ATP + Carbamate <=> ADP + Carbamoyl phosphate (R01395, EC 2.7.2.2). Catalysed by carbamate kinase: ADJ70_06615.
- Ammonia => L-Glutamine. ATP + L-Glutamate + Ammonia <=> ADP + Orthophosphate + L-Glutamine (R00253, EC 6.3.1.2). Catalysed by glutamine synthetase: ADJ70_10370, ADJ70_01720.
- L-Glutamate <=> Ammonia. L-Glutamate + NADP+ + H2O <=> 2-Oxoglutarate + Ammonia + NADPH + H+ (R00248, EC 1.4.1.13, 1.4.1.4). Catalysed by glutamate dehydrogenase (NADP+): ADJ70_00380; glutamate synthase (NADPH) small chain: ADJ70_11095.
- L-Glutamine => L-Glutamate. 2 L-Glutamate + NADP+ <=> L-Glutamine + 2-Oxoglutarate + NADPH + H+ (R00114, EC 1.4.1.13). Catalysed by glutamate synthase (NADPH) small chain: ADJ70_11095.
- Hydroxylamine => Ammonia. Ammonia + NAD+ + H2O <=> Hydroxylamine + NADH + H+ (R00143, EC 1.7.99.1). Catalysed by hydroxylamine reductase: ADJ70_11745.
